L-valine degradation in Monilinia laxa

Class: Amino-acid degradation. Proteins placed by automatic annotation (unreviewed entries).

Member: 3-hydroxyisobutyrate dehydrogenase (EC 1.1.1.31). Genes: EYC80_001861 (A0A5N6K6F1)
  3-hydroxy-2-methylpropanoate + NAD(+) = 2-methyl-3-oxopropanoate + NADH + H(+) [RHEA:17681]
